RNA polymerase in Phaeobacter gallaeciensis DSM 26640

Genome GCF_000511385.1 (Alphaproteobacteria); 7 of 16 orthologous groups present.

- RpoA, DNA-directed RNA polymerase, alpha subunit/40 kD subunit (COG0202): GAL_RS01595 (WP_014875981.1, 338 aa)
- RpoB, DNA-directed RNA polymerase, beta subunit/140 kD subunit (COG0085): GAL_RS01360 (WP_024095812.1, 1378 aa)
- RpoC, DNA-directed RNA polymerase, beta' subunit/160 kD subunit (COG0086): GAL_RS01370 (WP_024095814.1, 1413 aa)
- RpoD, DNA-directed RNA polymerase, sigma subunit (sigma70/sigma32) (COG0568): GAL_RS03720 (WP_024096254.1, 292 aa), GAL_RS12650 (WP_014874008.1, 298 aa), GAL_RS12755 (WP_024097984.1, 662 aa)
- RpoE, DNA-directed RNA polymerase specialized sigma subunit, sigma24 family (COG1595): GAL_RS02615 (WP_024096040.1, 293 aa), GAL_RS03290 (WP_040104210.1, 216 aa), GAL_RS03495 (WP_024096210.1, 271 aa), GAL_RS03505 (WP_024096212.1, 181 aa), GAL_RS12900 (WP_024098011.1, 202 aa), GAL_RS20915 (WP_024099589.1, 173 aa)
- RpoN, DNA-directed RNA polymerase specialized sigma subunit, sigma54 homolog (COG1508): GAL_RS06840 (WP_024096854.1, 414 aa)
- RpoZ, DNA-directed RNA polymerase, subunit K/omega (COG1758): GAL_RS01140 (WP_024095775.1, 117 aa)
Not found in this genome: RpoE (COG3343), RpoEps (COG5503), RpoF (COG1460), FliA (COG1191), RPB5 (COG2012), RPB7 (COG1095), RPB9 (COG1594), RPB11 (COG1761), RPC10 (COG1996)
